AGORA2 Clostridium celatum DSM 1785: Vitamin B2 metabolism
Organism: Clostridium celatum DSM 1785
12 reactions and 13 genes.

reaction | equation | compartment | EC | gene rule | PMID
DB4PS: 3,4-Dihydroxy-2-butanone-4-phosphate synthase | D-ribulose 5-phosphate(2-) => 3,4-dihydroxy-2-butanone 4-phosphate + Formate + H+ | cytosol | 4.1.99.12 | 545697.3.773_6.peg | -
RBFSa: riboflavin synthase | 4-(1-D-Ribitylamino)-5-aminouracil + 3,4-dihydroxy-2-butanone 4-phosphate => 6,7-Dimethyl-8-(1-D-ribityl)lumazine + 2 H2O + phosphate | cytosol | 2.5.1.9 | 545697.3.774_8.peg | -
RBFSb: riboflavin synthase | 2 6,7-Dimethyl-8-(1-D-ribityl)lumazine => 4-(1-D-Ribitylamino)-5-aminouracil + Riboflavin | cytosol | 2.5.1.9 | 545697.3.772_10.peg | -
RBFK: Riboflavin Kinase | ATP + Riboflavin => ADP + FMN + H+ | cytosol | 2.7.1.26 | 545697.3."3367_17_19.peg or 545697.3.3368_17_19".peg | -
FMNAT: FMN Adenylyltransferase | ATP + FMN + H+ => FAD + Diphosphate | cytosol | 2.7.7.2 | 545697.3."3367_17_19.peg or 545697.3.3368_17_19".peg | -
GTPCII: GTP cyclohydrolase II | GTP + 3 H2O => 2,5-Diamino-6-hydroxy-4-(5-phosphoribosylamino)-pyrimidine + Formate + 2 H+ + Diphosphate | cytosol | 3.5.4.25 | 545697.3.773_6.peg | -
DHPPDA: diaminohydroxyphosphoribosylaminopyrimidine deaminase | 2,5-Diamino-6-hydroxy-4-(5-phosphoribosylamino)-pyrimidine + H2O + H+ => 5-Amino-6-(5-phosphoribosylamino)uracil + Ammonium | cytosol | 3.5.4.26 | ((g.32222.CDS.183) and (g.32222.CDS.183)) or ((g.32222.CDS.429)) | -
APRAUR: 5-amino-6-(5-phosphoribosylamino)uracil reductase | 5-Amino-6-(5-phosphoribosylamino)uracil + H+ + NADPH => 5-Amino-6-(5-phosphoribitylamino)uracil + NADP+ | cytosol | 1.1.1.193 | 545697.3.771_2_5.peg | -
GTPCII2: GTP cyclohydrolase II (25drapp) | GTP + 3 H2O => 2,5-Diamino-6-(ribosylamino)-4-(3H)-pyrimidinone 5-phosphate + Formate + 2 H+ + Diphosphate | cytosol | 3.5.4.25 | 545697.3.peg.773 | -
DHPPDA2: diaminohydroxyphosphoribosylaminopryrimidine deaminase (25drapp) | 2,5-Diamino-6-(ribosylamino)-4-(3H)-pyrimidinone 5-phosphate + H2O + H+ => 5-Amino-6-(5-phosphoribosylamino)uracil + Ammonium | cytosol | 3.5.4.26 | 545697.3.771_2_5.peg | -
GTPDPK: GTP diphosphokinase | ATP + GTP => AMP + Guanosine 3-diphosphate 5-triphosphate + H+ | cytosol | 2.7.6.5 | ((g.32222.CDS.2101)) or ((g.32222.CDS.2350 or g.32222.CDS.2096)) | -
NTD5_a: 5-Nucleotidase (dTMP) | H2O + NMN => phosphate + N-Ribosylnicotinamide | cytosol | 3.1.3.35, 3.1.3.5, 3.1.3.89 | g.32222.CDS.2441 | -